Organism: Arabidopsis thaliana
Source: MapMan bin assignment (MapMan store resource 532)

Voltage-gated anion channel (6):
AT5G37610, VDAC1, VDAC2, VDAC3, VDAC4, VDAC5

Outer membrane porin (2):
- AT1G20816 (outer envelope pore-like protein)
- AT1G76405 (outer envelope pore 21B-like protein)

Outer membrane porin (1):
- AT2G17695 (outer envelope protein)

Outer membrane porin (2):
AT1G45170, AT5G42960

Outer membrane porin (1):
OEP37

Outer membrane porin (1):
AT3G57990

MapMan bin: Solute transport > porins
Identifier: 24.4
Parent bin: Solute transport
Child terms with annotated genes: Solute transport > porins > voltage-gated anion channel (VDAC) (6); Solute transport > porins > outer membrane porin (OEP21) (2); Solute transport > porins > outer membrane porin (OEP23) (1); Solute transport > porins > outer membrane porin (OEP24) (2); Solute transport > porins > outer membrane porin (OEP37) (1); Solute transport > porins > outer membrane porin (OEP40) (1)
